A KEGG organism pathway
Organism: Paracoccus suum (Prokaryotes > Bacteria > Alphaproteobacteria > Paracoccus)
Derived from the reference map by orthology, which does not show that the pathway is active here.

## Genes
DRW48_00240: DNA polymerase III subunit delta' [K02341; EC 2.7.7.7]
DRW48_01050: DNA polymerase III subunit chi [K02339; EC 2.7.7.7]
mutL (DRW48_03345): DNA mismatch repair endonuclease MutL [K03572]
DRW48_03715: DNA polymerase III subunit epsilon [K02342; EC 2.7.7.7]
DRW48_04470: DNA polymerase III subunit delta [K02340; EC 2.7.7.7]
DRW48_04540: DNA mismatch repair protein MutS [K03555]
DRW48_05390: DNA polymerase III subunit beta [K02338; EC 2.7.7.7]
DRW48_05770: exodeoxyribonuclease VII small subunit [K03602; EC 3.1.11.6]
DRW48_07325: DNA helicase II [K03657; EC 5.6.2.4]
ssb (DRW48_07940): single-stranded DNA-binding protein [K03111]
DRW48_08550: single-stranded DNA-binding protein [K03111]
DRW48_08725: DNA polymerase III subunit alpha [K02337; EC 2.7.7.7]
DRW48_08960: DNA polymerase III subunit gamma/tau [K02343; EC 2.7.7.7]
recJ (DRW48_10235): single-stranded-DNA-specific exonuclease RecJ [K07462; EC 3.1.-.-]
ssb (DRW48_10310): single-stranded DNA-binding protein [K03111]
DRW48_10755: NAD-dependent DNA ligase LigA [K01972; EC 6.5.1.2]
DRW48_15675: exodeoxyribonuclease VII large subunit [K03601; EC 3.1.11.6]

The pathway described above: Mismatch repair - Paracoccus suum
KEGG pathway pars03430
Class: Genetic Information Processing > Replication and repair

DNA mismatch repair (MMR) is a highly conserved biological pathway that plays a key role in maintaining genomic stability. MMR corrects DNA mismatches generated during DNA replication, thereby preventing mutations from becoming permanent in dividing cells. MMR also suppresses homologous recombination and was recently shown to play a role in DNA damage signaling. Defects in MMR are associated with genome-wide instability, predisposition to certain types of cancer including HNPCC, resistance to certain chemotherapeutic agents, and abnormalities in meiosis and sterility in mammalian systems. The Escherichia coli MMR pathway has been extensively studied and is well characterized. In E. coli, the mismatch-activated MutS-MutL-ATP complex licenses MutH to incise the nearest unmethylated GATC sequence. UvrD and an exonuclease generate a gap. This gap is filled by pol III and DNA ligase. The GATC sites are then methylated by Dam. Several human MMR proteins have been identified based on their homology to E. coli MMR proteins. These include human homologs of MutS and MutL. Although E. coli MutS and MutL proteins are homodimers, human MutS and MutL homologs are heterodimers. The role of hemimethylated dGATC sites as a signal for strand discrimination is not conserved from E. coli to human. Human MMR is presumed to be nick-directed in vivo, and is thought to discriminate daughter and template strands using a strand-specific nick.
